# DNA damage response > DNA damage sensing and signalling > DNA damage response regulator (SOG1)

Organism: Panicum hallii
Source: MapMan bin assignment (PLAZA 5.0)

Genes assigned to this bin (1):
- Pahal.4G183500

Identifier: 14.1.2
Parent bin: DNA damage response > DNA damage sensing and signalling
